TAPBPL: predicted functional interactions
Reactome functional interaction network. Organism: Homo sapiens.

- TAPBPL has a predicted functional interaction (classifier score) with B2M (0.88).